Organism: Pseudoduganella dura. Proteins placed by automatic annotation (unreviewed entries).

Sub-pathway: dimethylallyl diphosphate from (2E)-4-hydroxy-3-methylbutenyl diphosphate
Step 1 of 1: 4-hydroxy-3-methylbut-2-enyl diphosphate reductase (EC 1.17.7.4). Genes: ispH (GJV26_19485, A0A6I3XCG2)
  isopentenyl diphosphate + 2 oxidized [2Fe-2S]-[ferredoxin] + H2O = (2E)-4-hydroxy-3-methylbut-2-enyl diphosphate + 2 reduced [2Fe-2S]-[ferredoxin] + 2 H(+) [RHEA:24488]
  dimethylallyl diphosphate + 2 oxidized [2Fe-2S]-[ferredoxin] + H2O = (2E)-4-hydroxy-3-methylbut-2-enyl diphosphate + 2 reduced [2Fe-2S]-[ferredoxin] + 2 H(+) [RHEA:24825]

Pathway: dimethylallyl diphosphate biosynthesis (isoprenoid biosynthesis) in Pseudoduganella dura.
